Selenocompound metabolism - Lachnoclostridium sp. YL32
KEGG pathway lacy00450
Organism: Lachnoclostridium sp. YL32 (Prokaryotes > Bacteria > Clostridia > Lachnoclostridium)
The steps and any description are KEGG's general ones. This genome's genes are matched to them by orthology.
Class: Metabolism > Metabolism of other amino acids

Reactions
- Hydrogen selenide => Selenophosphoric acid. ATP + Hydrogen selenide + H2O <=> AMP + Selenophosphoric acid + Orthophosphate (R03595, EC 2.7.9.3). Catalysed by selenide, water dikinase: A4V08_08185.
- L-Seryl-tRNA(Sec) + Selenophosphoric acid => L-Selenocysteinyl-tRNA(Sec). L-Seryl-tRNA(Sec) + Selenophosphoric acid <=> L-Selenocysteinyl-tRNA(Sec) + Orthophosphate (R08219, EC 2.9.1.1). Catalysed by L-seryl-tRNA(Ser) seleniumtransferase: A4V08_16405.
- L-Selenocystathionine => Selenohomocysteine. L-Selenocystathionine + H2O <=> Selenohomocysteine + Ammonia + Pyruvate (R04941, EC 4.4.1.13). Catalysed by cysteine-S-conjugate beta-lyase: A4V08_05320, A4V08_08625, A4V08_11790, A4V08_12350, A4V08_12465, A4V08_35555.
- Selenohomocysteine => L-Selenomethionine. Selenohomocysteine + 5-Methyltetrahydropteroyltri-L-glutamate <=> L-Selenomethionine + Tetrahydropteroyltri-L-glutamate (R09365, EC 2.1.1.13). Catalysed by 5-methyltetrahydrofolate--homocysteine methyltransferase: A4V08_05225.
- L-Selenomethionine => Selenomethionyl-tRNA(Met). ATP + L-Selenomethionine + tRNA(Met) <=> AMP + Diphosphate + Selenomethionyl-tRNA(Met) (R04773, EC 6.1.1.10). Catalysed by methionyl-tRNA synthetase: A4V08_14820.
- Selenate => Selenite. Selenite + H2O + Ferricytochrome c <=> Selenate + Ferrocytochrome c (R07229, EC 1.97.1.9). Catalysed by putative selenate reductase: A4V08_07970.
- Selenite => Hydrogen selenide. Hydrogen selenide + 3 NADP+ + 3 H2O <=> Selenite + 3 NADPH + 5 H+ (R03596, EC 1.8.1.9). Catalysed by thioredoxin reductase (NADPH): A4V08_06215, A4V08_16435, A4V08_22290.
- Methylselenic acid => Methaneselenol. 2 NADPH + 2 H+ + Methylselenic acid <=> 2 NADP+ + 2 H2O + Methaneselenol (R09372, EC 1.8.1.9). Catalysed by thioredoxin reductase (NADPH): A4V08_06215, A4V08_16435, A4V08_22290.
